A KEGG organism pathway
Organism: Loxodonta africana (African savanna elephant) (Eukaryotes > Animals > Mammals > Proboscidea)
Derived from the reference map by orthology, which does not show that the pathway is active here.

Interactions and regulation (reference wiring, genes placed by orthology)
* Key: -> activation, -| inhibition, => induced expression, =| repressed expression, --- binding, -+- dissociation, ..> indirect effect, -/- lost interaction, ... state change.
* PDGFRA -> PIK3CA group (PIK3CA, PIK3CB, PIK3CD, PIK3R1, PIK3R2, PIK3R3); GRB2
* GRB2 -> SOS1/SOS2
* SOS1/SOS2 -> KRAS/NRAS
* KRAS/NRAS -> RAF1
* RAF1 -> MAP2K1/MAP2K2 (phosphorylation)
* MAP2K1/MAP2K2 -> MAPK3/MAPK1 (phosphorylation)
* MAPK3/MAPK1 -> ELK1; SP1
* PIK3CA group -> Phosphatidylinositol-3,4,5-trisphosphate
* Phosphatidylinositol-3,4,5-trisphosphate -> AKT2/AKT3/AKT1
* AKT2/AKT3/AKT1 -> IKBKG/CHUK/IKBKB (phosphorylation)
* AKT2/AKT3/AKT1 -| the complex of TSC2 + TSC1
* the complex of TSC2 + TSC1 -| RHEB
* RHEB -> MTOR
* MTOR -| EIF4EBP1 (phosphorylation)
* MTOR -> RPS6KB1/RPS6KB2 (phosphorylation)
* IKBKG/CHUK/IKBKB -> NFKB1/RELA (indirect effect)
* EGFR -> GRB2
* EGFR -> PIK3CA group (indirect effect)
* TNF -> TNFRSF1A
* TNFRSF1A -> the complex of RIPK1 + TRADD + TRAF5 + TRAF2
* the complex of RIPK1 + TRADD + TRAF5 + TRAF2 -> CHUK/IKBKB/IKBKG
* CHUK/IKBKB/IKBKG phosphorylates NFKBIA
* NFKBIA -+- NFKB1/RELA
* NFKB1/RELA => 100675489 [CCL2]; CCL5; CXCL8; IL6
* the complex of ITGAV + ITGB3 -> SRC
* SRC -> RAC1/RAC2
* RAC1/RAC2 -| RHOA
* CGAS -> Cyclic GMP-AMP
* Cyclic GMP-AMP -> STING1
* STING1 -> TBK1
* TBK1 -> IRF3 (phosphorylation)
* IRF3 => 100665583 [IFNA] group (100665583 [IFNA], 100659984 [IFNA], 100660270 [IFNA], 100661986 [IFNA], 100662831 [IFNA], 100663685 [IFNA], 100660554 [IFNA], 100661135 [IFNA]); IFNB1
* IL1B -> IL1R1
* IL1R1 -> CHUK/IKBKB/IKBKG (indirect effect)
* GNB1 group (GNB1, GNB2, GNB3, GNB4, GNB5, GNG2, GNG3, GNG4, GNG5, GNG7, GNG10, GNG11, GNG14, GNG12, GNG13, GNGT1, GNGT2) -> PIK3CA group
* AKT2/AKT3/AKT1 -> CHUK/IKBKB/IKBKG (phosphorylation)
* GNAQ/GNA11 -> PLCB4 group (PLCB4, PLCB1, PLCB2, PLCB3)
* PLCB4 group -> D-myo-Inositol 1,4,5-trisphosphate; Diacylglycerol
* D-myo-Inositol 1,4,5-trisphosphate -> ITPR1/ITPR2/ITPR3
* Calcium cation -> CALM1 group (CALM1, CALM2, CALM3, CALML4, CALML3, 100658208 [CALM])
* CALM1 group --- PPP3CA group (PPP3CA, PPP3CC, PPP3CB, PPP3R1, PPP3R2)
* PPP3CA group -> NFATC1 group (NFATC1, NFATC2, NFATC3, NFATC4) (dephosphorylation)
* NFATC1 group => CXCL8; PTGS2
* PTGS2 -> Prostaglandin E2 (indirect effect)
* Prostaglandin E2 -> PTGER1 group (PTGER1, PTGER2, PTGER3, PTGER4)
* PTGER1 group -> 100655206 [GNAS]/100669226 [GNAS]; GNAI1 group (GNAI1, GNAI2, GNAI3, GNAO1); GNB1 group
* PIK3CA group -> AKT2/AKT3/AKT1 (indirect effect)
* AKT2/AKT3/AKT1 -| GSK3B
* GSK3B -| CTNNB1
* CTNNB1 => CCND1; MYC
* GNAI1 group -| ADCY1 group (ADCY1, ADCY2, ADCY3, ADCY4, ADCY5, ADCY6, ADCY7, ADCY8, ADCY9)
* ADCY1 group -> PRKACB/PRKACA (indirect effect)
* PRKACB/PRKACA -> CTNNB1 (indirect effect)
* 100655206 [GNAS]/100669226 [GNAS] -> ADCY1 group
* GNA12/GNA13 -> ARHGEF1 group (ARHGEF1, ARHGEF11, ARHGEF12, AKAP13)
* ARHGEF1 group -> RHOA
* RHOA -> ROCK1/ROCK2
* ROCK1/ROCK2 -> CTNNB1
* IL6 -> IL6R
* IL6R -> JAK1
* JAK1 -> STAT3
* STAT3 => CCND1; PTGS2; VEGFA
* GNB1 group -> PLCB4 group
* GNB1 group -> RHOA (indirect effect)
* RHOA -> MAP2K6 (indirect effect)
* MAP2K6 -> MAPK14/MAPK13/MAPK12
* MAPK14/MAPK13/MAPK12 -> CREB1 group (CREB1, ATF2, ATF4, CREB3L1, CREB3L4, CREB3L2, CREB3L3, CREB3, CREB5, ATF6B) (indirect effect)
* CXCL12 -> CXCR4
* CXCR4 -> GNB1 group
* PRKACB/PRKACA -> CREB1 group
* Calcium cation -> PRKCA/PRKCB/PRKCG
* PRKCA/PRKCB/PRKCG -> PTK2B (indirect effect)
* PTK2B -> the complex of PTK2 + CRK/CRKL + BCAR1 + PXN
* IL10RA/IL10RB -> JAK1
* the complex of TAP1/TAP2 + TAPBP --- the complex of PDIA3 + CALR
* the complex of PDIA3 + CALR --- 100655144 [MHC1] group (100655144 [MHC1], 100656828 [MHC1], 100653700 [MHC1], 100657492 [MHC1], 100667840 [MHC1], 100666699 [MHC1], 100676481 [MHC1], 100676766 [MHC1], 100676584 [MHC1], 100662084 [MHC1], 100661889 [MHC1], 100667271 [MHC1], 100664043 [MHC1], 100666034 [MHC1], 100664893 [MHC1], 100659386 [MHC1], 100669340 [MHC1])
* 100655144 [MHC1] group --- B2M
* 104845647 [CDKN2A] -| MDM2
* MDM2 -| TP53
* TP53 => CDKN1A
* CDKN1A -| the complex of CDK4/CDK6 + CCND1
* the complex of CDK4/CDK6 + CCND1 phosphorylates RB1
* RB1 -+- E2F1/E2F2/E2F3
* CCL5 -> CCR1/CCR5/100660478 [CCR3]
* 104845647 [CDKN2A] -| the complex of CDK4/CDK6 + CCND1
* TNFRSF1A --- TRADD
* TRADD -> FADD
* FADD -> CASP8/100663575 [CASP8]
* CASP8/100663575 [CASP8] -> BID; CASP3
* BID -> BAX; BAK1
* BAK1 -> 100654286 [CYC]/100657132 [CYC]
* 100654286 [CYC]/100657132 [CYC] -> CASP9
* CASP9 -> CASP3
* BAX -> 100654286 [CYC]/100657132 [CYC]
* FASLG -> FAS
* FAS -> FADD

Genes
* PDGFRA (100670735): platelet-derived growth factor receptor alpha isoform X1 [K04363; EC 2.7.10.1]
* PIK3CA (100657948): phosphatidylinositol 4,5-bisphosphate 3-kinase catalytic subunit alpha isoform [K00922; EC 2.7.1.153]
* PIK3CB (100658340): phosphatidylinositol 4,5-bisphosphate 3-kinase catalytic subunit beta isoform isoform X1 [K00922; EC 2.7.1.153]
* PIK3CD (100666266): phosphatidylinositol 4,5-bisphosphate 3-kinase catalytic subunit delta isoform [K00922; EC 2.7.1.153]
* PIK3R1 (100653731): phosphatidylinositol 3-kinase regulatory subunit alpha isoform X1 [K02649]
* PIK3R2 (100665045): phosphatidylinositol 3-kinase regulatory subunit beta [K02649]
* PIK3R3 (100675496): phosphatidylinositol 3-kinase regulatory subunit gamma [K02649]
* AKT2 (100663184): RAC-beta serine/threonine-protein kinase isoform X1 [K04456; EC 2.7.11.1]
* AKT3 (100657536): RAC-gamma serine/threonine-protein kinase isoform X2 [K04456; EC 2.7.11.1]
* AKT1 (100660187): RAC-alpha serine/threonine-protein kinase [K04456; EC 2.7.11.1]
* TSC1 (100667008): hamartin isoform X1 [K07206]
* TSC2 (100670924): tuberin isoform X4 [K07207]
* RHEB (100671462): GTP-binding protein Rheb isoform X1 [K07208]
* MTOR (100660112): LOW QUALITY PROTEIN: serine/threonine-protein kinase mTOR [K07203; EC 2.7.11.1]
* EIF4EBP1 (100665518): eukaryotic translation initiation factor 4E-binding protein 1 [K07205]
* RPS6KB1 (100653946): ribosomal protein S6 kinase beta-1 isoform X1 [K04688; EC 2.7.11.1]
* RPS6KB2 (100671034): ribosomal protein S6 kinase beta-2 isoform X1 [K04688; EC 2.7.11.1]
* CHUK (100664361): inhibitor of nuclear factor kappa-B kinase subunit alpha isoform X1 [K04467; EC 2.7.11.10]
* IKBKB (100657363): inhibitor of nuclear factor kappa-B kinase subunit beta isoform X3 [K07209; EC 2.7.11.10]
* IKBKG (100661492): LOW QUALITY PROTEIN: NF-kappa-B essential modulator [K07210]
* NFKB1 (100662194): nuclear factor NF-kappa-B p105 subunit isoform X1 [K02580]
* RELA (100654730): transcription factor p65 isoform X2 [K04735]
* EGFR (100659125): epidermal growth factor receptor isoform X1 [K04361; EC 2.7.10.1]
* GRB2 (100655474): growth factor receptor-bound protein 2 [K04364]
* SOS1 (100657379): LOW QUALITY PROTEIN: son of sevenless homolog 1 [K03099]
* SOS2 (100656200): son of sevenless homolog 2 isoform X1 [K03099]
* KRAS (100661512): GTPase KRas isoform X2 [K07827]
* NRAS (100659051): GTPase NRas [K07828]
* RAF1 (100655727): RAF proto-oncogene serine/threonine-protein kinase isoform X1 [K04366; EC 2.7.11.1]
* MAP2K1 (100667623): dual specificity mitogen-activated protein kinase kinase 1 [K04368; EC 2.7.12.2]
* MAP2K2 (100657587): dual specificity mitogen-activated protein kinase kinase 2 [K04369; EC 2.7.12.2]
* MAPK3 (100658240): mitogen-activated protein kinase 3 [K04371; EC 2.7.11.24]
* MAPK1 (100665157): mitogen-activated protein kinase 1 [K04371; EC 2.7.11.24]
* ELK1 (100670835): ETS domain-containing protein Elk-1 isoform X1 [K04375]
* SP1 (100662543): transcription factor Sp1 [K04684]
* ITGAV (100671252): integrin alpha-V isoform X1 [K06487]
* ITGB3 (100660405): integrin beta-3 isoform X1 [K06493]
* SRC (100675475): proto-oncogene tyrosine-protein kinase Src [K05704; EC 2.7.10.2]
* RAC1 (100664204): ras-related C3 botulinum toxin substrate 1 [K04392]
* RAC2 (100670080): ras-related C3 botulinum toxin substrate 2 [K07860]
* RHOA (100677447): transforming protein RhoA [K04513]
* CGAS (100664322): cyclic GMP-AMP synthase [K17834; EC 2.7.7.86]
* STING1 (100670392): stimulator of interferon genes protein isoform X1 [K12654]
* TBK1 (100661026): serine/threonine-protein kinase TBK1 [K05410; EC 2.7.11.10]
* IRF3 (100667571): interferon regulatory factor 3 [K05411]
* 100665583: interferon alpha-5-like [K05414]
* 100659984: interferon alpha-5-like [K05414]
* 100660270: interferon alpha-5-like [K05414]
* 100661986: interferon alpha-5-like [K05414]
* 100662831: interferon alpha-5-like [K05414]
* 100663685: interferon alpha-6-like [K05414]
* 100660554: interferon alpha-5-like [K05414]
* 100661135: interferon alpha-5-like [K05414]
* IFNB1 (100666438): interferon beta [K05415]
* TNF (100677125): tumor necrosis factor isoform X2 [K03156]
* TNFRSF1A (100672143): LOW QUALITY PROTEIN: tumor necrosis factor receptor superfamily member 1A [K03158]
* RIPK1 (100666489): receptor-interacting serine/threonine-protein kinase 1 isoform X1 [K02861; EC 2.7.11.1]
* TRADD (100657751): tumor necrosis factor receptor type 1-associated DEATH domain protein isoform X4 [K03171]
* TRAF5 (100663885): TNF receptor-associated factor 5 [K09849]
* TRAF2 (100670400): TNF receptor-associated factor 2 isoform X2 [K03173; EC 2.3.2.27]
* IL1B (100674746): interleukin-1 beta [K04519]
* IL1R1 (100657834): interleukin-1 receptor type 1 isoform X1 [K04386]
* NFKBIA (100675651): NF-kappa-B inhibitor alpha [K04734]
* 100675489: C-C motif chemokine 2-like [K14624]
* CCL5 (100672636): C-C motif chemokine 5 [K12499]
* CXCL8 (100664099): interleukin-8 [K10030]
* IL6 (100660846): interleukin-6 [K05405]
* GNB1 (100673391): guanine nucleotide-binding protein G(I)/G(S)/G(T) subunit beta-1 [K04536]
* GNB2 (100677127): guanine nucleotide-binding protein G(I)/G(S)/G(T) subunit beta-2 [K04537]
* GNB3 (100674807): guanine nucleotide-binding protein G(I)/G(S)/G(T) subunit beta-3 [K07825]
* GNB4 (100669106): LOW QUALITY PROTEIN: guanine nucleotide-binding protein subunit beta-4 [K04538]
* GNB5 (100674665): guanine nucleotide-binding protein subunit beta-5 isoform X1 [K04539]
* GNG2 (100668996): guanine nucleotide-binding protein G(I)/G(S)/G(O) subunit gamma-2 isoform X2 [K07826]
* GNG3 (100676083): guanine nucleotide-binding protein G(I)/G(S)/G(O) subunit gamma-3 [K04540]
* GNG4 (100664179): guanine nucleotide-binding protein G(I)/G(S)/G(O) subunit gamma-4 [K04541]
* GNG5 (100656403): guanine nucleotide-binding protein G(I)/G(S)/G(O) subunit gamma-5 [K04542]
* GNG7 (100655407): guanine nucleotide-binding protein G(I)/G(S)/G(O) subunit gamma-7 [K04543]
* GNG10 (100662559): guanine nucleotide-binding protein G(I)/G(S)/G(O) subunit gamma-10 [K04545]
* GNG11 (111749727): guanine nucleotide-binding protein G(I)/G(S)/G(O) subunit gamma-11 [K04546]
* GNG14 (111751488): LOW QUALITY PROTEIN: putative guanine nucleotide-binding protein G(I)/G(S)/G(O) subunit gamma-14 [K04347]
* GNG12 (111750996): guanine nucleotide-binding protein G(I)/G(S)/G(O) subunit gamma-12 [K04347]
* GNG13 (100675882): guanine nucleotide-binding protein G(I)/G(S)/G(O) subunit gamma-13 [K04547]
* GNGT1 (111749728): guanine nucleotide-binding protein G(T) subunit gamma-T1 [K04548]
* GNGT2 (111751775): guanine nucleotide-binding protein G(I)/G(S)/G(O) subunit gamma-T2 [K04549]
* GNAQ (100656672): guanine nucleotide-binding protein G(q) subunit alpha isoform X1 [K04634]
* GNA11 (100675896): guanine nucleotide-binding protein subunit alpha-11 [K04635]
* PLCB4 (100670617): 1-phosphatidylinositol 4,5-bisphosphate phosphodiesterase beta-4 isoform X3 [K05858; EC 3.1.4.11]
* PLCB1 (100672435): LOW QUALITY PROTEIN: 1-phosphatidylinositol 4,5-bisphosphate phosphodiesterase beta-1 [K05858; EC 3.1.4.11]
* PLCB2 (100668575): LOW QUALITY PROTEIN: 1-phosphatidylinositol 4,5-bisphosphate phosphodiesterase beta-2 [K05858; EC 3.1.4.11]
* PLCB3 (100663829): 1-phosphatidylinositol 4,5-bisphosphate phosphodiesterase beta-3 isoform X1 [K05858; EC 3.1.4.11]
* ITPR1 (100665028): LOW QUALITY PROTEIN: inositol 1,4,5-trisphosphate receptor type 1 [K04958]
* ITPR2 (100667845): inositol 1,4,5-trisphosphate receptor type 2 [K04959]
* ITPR3 (100659666): LOW QUALITY PROTEIN: inositol 1,4,5-trisphosphate receptor type 3 [K04960]
* CALM1 (100663507): calmodulin-1 [K02183]
* CALM2 (100664679): calmodulin-2 [K02183]
* CALM3 (100657612): calmodulin [K02183]
* CALML4 (100669885): calmodulin-like protein 4 isoform X1 [K02183]
* CALML3 (100658962): calmodulin-like protein 3 [K02183]
* 100658208: calmodulin [K02183]
* PPP3CA (100661626): serine/threonine-protein phosphatase 2B catalytic subunit alpha isoform [K04348; EC 3.1.3.16]
* PPP3CC (100664832): serine/threonine-protein phosphatase 2B catalytic subunit gamma isoform isoform X1 [K04348; EC 3.1.3.16]
* PPP3CB (100677352): serine/threonine-protein phosphatase 2B catalytic subunit beta isoform isoform X1 [K04348; EC 3.1.3.16]
* PPP3R1 (111751572): calcineurin subunit B type 1 [K06268]
* PPP3R2 (100668807): calcineurin subunit B type 2 [K06268]
* NFATC1 (100655623): nuclear factor of activated T-cells, cytoplasmic 1 isoform X3 [K04446]
* NFATC2 (100672662): nuclear factor of activated T-cells, cytoplasmic 2 isoform X1 [K17332]
* NFATC3 (100658037): nuclear factor of activated T-cells, cytoplasmic 3 isoform X2 [K17333]
* NFATC4 (100676091): nuclear factor of activated T-cells, cytoplasmic 4 [K17334]
* PTGS2 (100666359): prostaglandin G/H synthase 2 [K11987; EC 1.14.99.1]
* GNAI1 (100666344): guanine nucleotide-binding protein G(i) subunit alpha-1 [K04630]
* GNAI2 (100670234): guanine nucleotide-binding protein G(i) subunit alpha-2 [K04630]
* GNAI3 (100667957): LOW QUALITY PROTEIN: guanine nucleotide-binding protein G(k) subunit alpha [K04630]
* GNAO1 (100658419): guanine nucleotide-binding protein G(o) subunit alpha [K04534]
* ADCY1 (100671072): adenylate cyclase type 1 [K08041; EC 4.6.1.1]
* ADCY2 (100673570): LOW QUALITY PROTEIN: adenylate cyclase type 2 [K08042; EC 4.6.1.1]
* ADCY3 (100674724): adenylate cyclase type 3 [K08043; EC 4.6.1.1]
* ADCY4 (100675525): adenylate cyclase type 4 [K08044; EC 4.6.1.1]
* ADCY5 (100670244): LOW QUALITY PROTEIN: adenylate cyclase type 5 [K08045; EC 4.6.1.1]
* ADCY6 (100653532): adenylate cyclase type 6 isoform X1 [K08046; EC 4.6.1.1]
* ADCY7 (100653771): adenylate cyclase type 7 isoform X1 [K08047; EC 4.6.1.1]
* ADCY8 (100661616): adenylate cyclase type 8 [K08048; EC 4.6.1.1]
* ADCY9 (100663448): LOW QUALITY PROTEIN: adenylate cyclase type 9 [K08049; EC 4.6.1.1]
* PRKACB (100656966): cAMP-dependent protein kinase catalytic subunit beta isoform X1 [K04345; EC 2.7.11.11]
* PRKACA (100674245): cAMP-dependent protein kinase catalytic subunit alpha [K04345; EC 2.7.11.11]
* 100655749: C-C motif chemokine 3-like [K05408]
* 100655463: C-C motif chemokine 3-like [K05408]
* 100673204: C-C motif chemokine 4 [K12964]
* 100673493: C-C motif chemokine 4-like [K12964]
* 100673788: C-C motif chemokine 4-like [K12964]
* CX3CL1 (100677201): fractalkine isoform X2 [K05508]
* GNA12 (100676444): guanine nucleotide-binding protein subunit alpha-12 [K04346]
* GNA13 (100664965): guanine nucleotide-binding protein subunit alpha-13 [K04639]
* ARHGEF1 (100674589): rho guanine nucleotide exchange factor 1 isoform X2 [K12330]
* ARHGEF11 (100673301): rho guanine nucleotide exchange factor 11 isoform X1 [K12331]
* ARHGEF12 (100661002): rho guanine nucleotide exchange factor 12 isoform X1 [K07532]
* AKAP13 (100677568): LOW QUALITY PROTEIN: A-kinase anchor protein 13 [K16529]
* ROCK1 (100657418): rho-associated protein kinase 1 isoform X1 [K04514; EC 2.7.11.39]
* ROCK2 (100658857): rho-associated protein kinase 2 isoform X1 [K17388; EC 2.7.11.39]
* CTNNB1 (100670988): LOW QUALITY PROTEIN: catenin beta-1 [K02105]
* PTGER1 (100675204): LOW QUALITY PROTEIN: prostaglandin E2 receptor EP1 subtype [K04258]
* PTGER2 (100675931): LOW QUALITY PROTEIN: prostaglandin E2 receptor EP2 subtype [K04259]
* PTGER3 (100675292): prostaglandin E2 receptor EP3 subtype [K04260]
* PTGER4 (100658841): prostaglandin E2 receptor EP4 subtype [K04261]
* 100655206: guanine nucleotide-binding protein G(s) subunit alpha isoform X1 [K04632]
* 100669226: neuroendocrine secretory protein 55-like [K04632]
* GSK3B (100675105): glycogen synthase kinase-3 beta isoform X2 [K03083; EC 2.7.11.26]
* CCND1 (100669703): G1/S-specific cyclin-D1 [K04503]
* MYC (100665874): myc proto-oncogene protein [K04377]
* IL6R (100664198): interleukin-6 receptor subunit alpha [K05055]
* JAK1 (100655548): tyrosine-protein kinase JAK1 [K11217; EC 2.7.10.2]
* STAT3 (100669583): signal transducer and activator of transcription 3 isoform X2 [K04692]
* VEGFA (100661392): vascular endothelial growth factor A [K05448]
* MAP2K6 (100662511): dual specificity mitogen-activated protein kinase kinase 6 [K04433; EC 2.7.12.2]
* MAPK14 (100673331): mitogen-activated protein kinase 14 isoform X1 [K04441; EC 2.7.11.24]
* MAPK13 (100656926): mitogen-activated protein kinase 13 [K04441; EC 2.7.11.24]
* MAPK12 (100661039): mitogen-activated protein kinase 12 isoform X1 [K04441; EC 2.7.11.24]
* CREB1 (100675162): cyclic AMP-responsive element-binding protein 1 isoform X1 [K05870]
* ATF2 (100657989): cyclic AMP-dependent transcription factor ATF-2 isoform X1 [K04450]
* ATF4 (100662521): cyclic AMP-dependent transcription factor ATF-4 isoform X2 [K04374]
* CREB3L1 (100653565): cyclic AMP-responsive element-binding protein 3-like protein 1 [K09048]
* CREB3L4 (100673694): cyclic AMP-responsive element-binding protein 3-like protein 4 [K09048]
* CREB3L2 (100666211): cyclic AMP-responsive element-binding protein 3-like protein 2 [K09048]
* CREB3L3 (100670574): cyclic AMP-responsive element-binding protein 3-like protein 3 [K09048]
* CREB3 (100677344): cyclic AMP-responsive element-binding protein 3 isoform X1 [K09048]
* CREB5 (100675079): cyclic AMP-responsive element-binding protein 5 isoform X1 [K09047]
* ATF6B (100666885): cyclic AMP-dependent transcription factor ATF-6 beta isoform X2 [K09049]
* CXCL12 (100670325): stromal cell-derived factor 1 [K10031]
* CXCR4 (100660744): C-X-C chemokine receptor type 4 [K04189]
* PRKCA (100665537): protein kinase C alpha type isoform X1 [K02677; EC 2.7.11.13]
* PRKCB (100672078): LOW QUALITY PROTEIN: protein kinase C beta type [K19662; EC 2.7.11.13]
* PRKCG (100671733): LOW QUALITY PROTEIN: protein kinase C gamma type [K19663; EC 2.7.11.13]
* PTK2B (100667505): protein-tyrosine kinase 2-beta isoform X1 [K05871; EC 2.7.10.2]
* PTK2 (100668436): LOW QUALITY PROTEIN: focal adhesion kinase 1 [K05725; EC 2.7.10.2]
* BCAR1 (100675124): LOW QUALITY PROTEIN: breast cancer anti-estrogen resistance protein 1 [K05726]
* CRK (100659273): adapter molecule crk isoform X1 [K04438]
* CRKL (100662046): crk-like protein [K04438]
* PXN (100671127): paxillin isoform X5 [K05760]
* IL10RA (100677387): interleukin-10 receptor subunit alpha [K05134]
* IL10RB (100667872): interleukin-10 receptor subunit beta isoform X2 [K05135]
* 100665573: C-X-C chemokine receptor type 2 [K05050]
* CCR1 (100663800): C-C chemokine receptor type 1 [K04176]
* 100660478: C-C chemokine receptor type 3 [K04178]
* CCR5 (100169649): chemokine (C-C motif) receptor 5 [K04180]
* TAP1 (100672952): antigen peptide transporter 1 [K05653; EC 7.4.2.14]
* TAP2 (104845430): LOW QUALITY PROTEIN: antigen peptide transporter 2 [K05654; EC 7.4.2.14]
* TAPBP (100670659): tapasin [K08058]
* PDIA3 (100671984): protein disulfide-isomerase A3 [K08056; EC 5.3.4.1]
* CALR (100653854): calreticulin isoform X1 [K08057]
* 100655144: HLA class I histocompatibility antigen, B-37 alpha chain-like [K06751]
* 100656828: HLA class I histocompatibility antigen, B-67 alpha chain-like isoform X1 [K06751]
* 100653700: HLA class I histocompatibility antigen, A-11 alpha chain-like [K06751]
* 100657492: HLA class I histocompatibility antigen, A-11 alpha chain-like isoform X2 [K06751]
* 100667840: HLA class I histocompatibility antigen, B-40 alpha chain-like isoform X1 [K06751]
* 100666699: HLA class I histocompatibility antigen, A-3 alpha chain-like isoform X1 [K06751]
* 100676481: HLA class I histocompatibility antigen, alpha chain G-like isoform X1 [K06751]
* 100676766: HLA class I histocompatibility antigen, A-3 alpha chain-like isoform X1 [K06751]
* 100676584: LOW QUALITY PROTEIN: class I histocompatibility antigen, Gogo-B*0101 alpha chain-like [K06751]
* 100662084: HLA class I histocompatibility antigen, A-11 alpha chain-like [K06751]
* 100661889: HLA class I histocompatibility antigen, B-37 alpha chain-like [K06751]
* 100667271: patr class I histocompatibility antigen, A-2 alpha chain-like [K06751]
* 100664043: patr class I histocompatibility antigen, A-5 alpha chain-like isoform X1 [K06751]
* 100666034: HLA class I histocompatibility antigen, Cw-3 alpha chain-like isoform X1 [K06751]
* 100664893: HLA class I histocompatibility antigen, A-3 alpha chain-like [K06751]
* 100659386: HLA class I histocompatibility antigen, B-39 alpha chain-like [K06751]
* 100669340: H-2 class I histocompatibility antigen, Q10 alpha chain-like isoform X1 [K06751]
* B2M (100655394): beta-2-microglobulin [K08055]
* 104845647: cyclin-dependent kinase inhibitor 2A [K06621]
* MDM2 (100669448): E3 ubiquitin-protein ligase Mdm2 isoform X2 [K06643; EC 2.3.2.27]
* TP53 (100663725): cellular tumor antigen p53 isoform X1 [K04451]
* CDKN1A (100671706): cyclin-dependent kinase inhibitor 1 [K06625]
* CDK4 (104847103): cyclin-dependent kinase 4 [K02089; EC 2.7.11.22]
* CDK6 (100655429): cyclin-dependent kinase 6 isoform X1 [K02091; EC 2.7.11.22]
* RB1 (100673196): retinoblastoma-associated protein [K06618]
* E2F1 (100664468): LOW QUALITY PROTEIN: transcription factor E2F1 [K17454]
* E2F2 (100665816): transcription factor E2F2 isoform X1 [K09389]
* E2F3 (100656140): transcription factor E2F3 isoform X1 [K06620]
* FASLG (100662586): tumor necrosis factor ligand superfamily member 6 [K04389]
* FAS (100657715): tumor necrosis factor receptor superfamily member 6 isoform X1 [K04390]
* FADD (100662633): FAS-associated death domain protein [K02373]
* 100663575: caspase 8 [K04398; EC 3.4.22.61]
* CASP8 (100660542): caspase-8 isoform X1 [K04398; EC 3.4.22.61]
* BID (100662196): BH3-interacting domain death agonist [K04726]
* BAX (100673560): apoptosis regulator BAX [K02159]
* BAK1 (100669799): bcl-2 homologous antagonist/killer [K14021]
* 100654286: cytochrome c [K08738]
* 100657132: cytochrome c [K08738]
* CASP9 (100656597): caspase-9 isoform X3 [K04399; EC 3.4.22.62]
* CASP3 (100672256): caspase-3 isoform X2 [K02187; EC 3.4.22.56]

Compounds on the reference map, across all species
Calcium cation; Diacylglycerol; Prostaglandin E2; D-myo-Inositol 1,4,5-trisphosphate; Phosphatidylinositol-3,4,5-trisphosphate; Cyclic GMP-AMP

Name of this pathway: Human cytomegalovirus infection - Loxodonta africana (African savanna elephant)
KEGG pathway lav05163
Class: Human Diseases > Infectious disease: viral

Human cytomegalovirus (HCMV) is an enveloped, double-stranded DNA virus that is a member of beta-herpesvirus family. HCMV is best known for causing significant morbidity and mortality in immunocompromised populations. As with other herpesviruses, HCMV gB and gH/gL envelope glycoproteins are essential for virus entry. HCMV gB could activate the PDGFRA, and induce activation of the oncogenic PI3-K/AKT pathway. Though it is unlikely that HCMV by itself can act as an oncogenic factor, HCMV may have an oncomodulatory role, to catalyze an oncogenic process that has already been initiated. US28, one of the four HCMV-encoded vGPCRs (US27, US28, UL33 and UL78), also has a specific role in the oncomodulatory properties. In addition, HCMV has developed numerous mechanisms for manipulating the host immune system. The virally encoded US2, US3, US6 and US11 gene products all interfere with major histocompatibility complex (MHC) class I antigen presentation. HCMV encodes several immediate early (IE) antiapoptotic proteins (IE1, IE2, vMIA and vICA). These proteins might avoid immune clearance of infected tumor cells by cytotoxic lymphocytes and NK cells.

Related pathways
* Arachidonic acid metabolism; Proteasome; MAPK signaling pathway; NF-kappa B signaling pathway; Cell cycle; mTOR signaling pathway; PI3K-Akt signaling pathway; Apoptosis; Antigen processing and presentation; Cytosolic DNA-sensing pathway; JAK-STAT signaling pathway; TNF signaling pathway; Regulation of actin cytoskeleton
